NAD(+) biosynthesis in Alcaligenes pakistanensis

Class: Cofactor biosynthesis. Proteins placed by automatic annotation (unreviewed entries).

Sub-pathway: iminoaspartate from L-aspartate (dehydrogenase route)
Step 1 of 1: aspartate dehydrogenase (EC 1.4.1.21). Genes: nadX (GCM10010096_33400, A0A8H9IM29)
  L-aspartate + NADP(+) + H2O = oxaloacetate + NH4(+) + NADPH + H(+) [RHEA:11784]
  L-aspartate + NAD(+) + H2O = oxaloacetate + NH4(+) + NADH + H(+) [RHEA:11788]

Sub-pathway: iminoaspartate from L-aspartate (oxidase route)
Step 1 of 1: L-aspartate oxidase (EC 1.4.3.16). Genes: nadB (GCM10010096_26080, A0A8H9ILP0)
  L-aspartate + O2 = iminosuccinate + H2O2 [RHEA:25876]

Sub-pathway: nicotinate D-ribonucleotide from nicotinate
Step 1 of 1: nicotinate phosphoribosyltransferase (EC 6.3.4.21). Genes: pncB (GCM10010096_07320, A0A8H9IGV0)
  5-phospho-alpha-D-ribose 1-diphosphate + nicotinate + ATP + H2O = nicotinate beta-D-ribonucleotide + ADP + phosphate + diphosphate [RHEA:36163]

Sub-pathway: quinolinate from L-kynurenine
Step 2 of 3: kynureninase (EC 3.7.1.3). Genes: kynU (GCM10010096_12050, A0A8H9INL0)
  L-kynurenine + H2O = anthranilate + L-alanine + H(+) [RHEA:16813]
  3-hydroxy-L-kynurenine + H2O = 3-hydroxyanthranilate + L-alanine + H(+) [RHEA:25143]

Sub-pathway: quinolinate from iminoaspartate
Step 1 of 1: quinolinate synthase (EC 2.5.1.72). Genes: nadA (GCM10010096_26070, A0A8H9IKH8)
  iminosuccinate + dihydroxyacetone phosphate = quinolinate + phosphate + 2 H2O + H(+) [RHEA:25888]

Sub-pathway: nicotinate D-ribonucleotide from quinolinate
Step 1 of 1: nicotinate-nucleotide diphosphorylase (carboxylating) (EC 2.4.2.19). Genes: nadC (GCM10010096_29540, A0A8H9M1E0)
  nicotinate beta-D-ribonucleotide + CO2 + diphosphate = quinolinate + 5-phospho-alpha-D-ribose 1-diphosphate + 2 H(+) [RHEA:12733]

Sub-pathway: deamido-NAD(+) from nicotinate D-ribonucleotide
Step 1 of 1: nicotinate-nucleotide adenylyltransferase (EC 2.7.7.18). Genes: nadD (GCM10010096_06320, A0A8H9M7G4)
  nicotinate beta-D-ribonucleotide + ATP + H(+) = deamido-NAD(+) + diphosphate [RHEA:22860]

Sub-pathway: NAD(+) from deamido-NAD(+) (ammonia route)
Step 1 of 1: NAD(+) synthase (EC 6.3.1.5). Genes: nadE (GCM10010096_11530, A0A8H9IIT9)
  deamido-NAD(+) + NH4(+) + ATP = AMP + diphosphate + NAD(+) + H(+) [RHEA:21188]
